AGORA2 Enterococcus faecalis ERR2221223: Glutamate metabolism
Organism: Enterococcus faecalis ERR2221223
5 reactions and 5 genes.

1. glutamate racemase, EC 5.1.1.3
   D-Glutamate <-> L-glutamate  (cytosol)
   Genes: ERR2221223.contigs.RAST.CDS.2846
   MetaNetX MNXR31606

2. Glutamine Synthetase, EC 6.3.1.2
   ATP + L-glutamate + Ammonium -> ADP + L-glutamine + H+ + phosphate  (cytosol)
   Genes: ERR2221223.contigs.RAST.CDS.1111
   Rhea 16172; KEGG R00253; MetaNetX MNXR100024

3. L-Glutamate:NADP+ oxidoreductase (transaminating), EC 1.4.1.13
   2 L-glutamate + NADP+ <-> 2-Oxoglutarate + L-glutamine + H+ + NADPH  (cytosol)
   Genes: unknown gene and (ERR2221223.contigs.RAST.CDS.2096 or ERR2221223.contigs.RAST.CDS.2074)
   MetaNetX MNXR31609

4. glutamate dehydrogenase (NADP), EC 1.4.1.4
   L-glutamate + H2O + NADP+ <-> 2-Oxoglutarate + H+ + NADPH + Ammonium  (cytosol)
   Genes: ERR2221223.contigs.RAST.CDS.2558
   MetaNetX MNXR82980

5. 1-pyrroline-5-carboxylate dehydrogenase, EC 1.5.1.12
   1-Pyrroline-5-carboxylate + 2 H2O + NAD+ -> L-glutamate + H+ + NADH  (cytosol)
   MetaNetX MNXR69619